Riboflavin biosynthesis in Kluyvera cryocrescens

Class: Cofactor biosynthesis. Proteins placed by automatic annotation (unreviewed entries).

Sub-pathway: 2-hydroxy-3-oxobutyl phosphate from D-ribulose 5-phosphate
Step 1 of 1: 3,4-dihydroxy-2-butanone-4-phosphate synthase (EC 4.1.99.12). Genes: ribB (NCTC12993_01472, A0A485AG14)
  D-ribulose 5-phosphate = (2S)-2-hydroxy-3-oxobutyl phosphate + formate + H(+) [RHEA:18457]

Sub-pathway: 5-amino-6-(D-ribitylamino)uracil from GTP
Step 1 of 4: GTP cyclohydrolase II (EC 3.5.4.25). Genes: ribA_2 (NCTC12993_00140, A0A485A265)
  GTP + 4 H2O = 2,5-diamino-6-hydroxy-4-(5-phosphoribosylamino)-pyrimidine + formate + 2 phosphate + 3 H(+) [RHEA:23704]

Sub-pathway: riboflavin from 2-hydroxy-3-oxobutyl phosphate and 5-amino-6-(D-ribitylamino)uracil
Step 1 of 2: 6,7-dimethyl-8-ribityllumazine synthase (EC 2.5.1.78). Genes: ribH (NCTC12993_07309, A0A485CY50)
  (2S)-2-hydroxy-3-oxobutyl phosphate + 5-amino-6-(D-ribitylamino)uracil = 6,7-dimethyl-8-(1-D-ribityl)lumazine + phosphate + 2 H2O + H(+) [RHEA:26152]
Step 2 of 2: riboflavin synthase (EC 2.5.1.9). Genes: ribE_1 (NCTC12993_07744, A0A485D5D4)
  2 6,7-dimethyl-8-(1-D-ribityl)lumazine + H(+) = 5-amino-6-(D-ribitylamino)uracil + riboflavin [RHEA:20772]

Not placed at a step:
Other members. Genes: ribA_1 (NCTC12993_00139, A0A485A384), ribD_2 (NCTC12993_07307, A0A485CZ45), ribE_2 (NCTC12993_07745, A0A485D4M5)
